Pantothenate and CoA biosynthesis - Amycolatopsis keratiniphila
KEGG pathway aoi00770
Organism: Amycolatopsis keratiniphila (Prokaryotes > Bacteria > Actinomycetota > Amycolatopsis)
The steps and any description are KEGG's general ones. This genome's genes are matched to them by orthology.
Class: Metabolism > Metabolism of cofactors and vitamins

[Coenzyme A biosynthesis, pantothenate => CoA (module M00120, complete in this genome)]
(1) Pantothenate => D-4'-Phosphopantothenate. ATP + Pantothenate <=> ADP + D-4'-Phosphopantothenate (R03018, EC 2.7.1.33). Catalysed by type I pantothenate kinase: coaA (AORI_0176); type III pantothenate kinase: coaX (AORI_7505).
(2) D-4'-Phosphopantothenate => (R)-4'-Phosphopantothenoyl-L-cysteine. CTP + D-4'-Phosphopantothenate + L-Cysteine <=> CMP + Diphosphate + (R)-4'-Phosphopantothenoyl-L-cysteine (R04231, EC 6.3.2.5). Catalysed by phosphopantothenoylcysteine decarboxylase / phosphopantothenate---cysteine ligase: coaB (AORI_2750).
(3) (R)-4'-Phosphopantothenoyl-L-cysteine => Pantetheine 4'-phosphate. (R)-4'-Phosphopantothenoyl-L-cysteine <=> Pantetheine 4'-phosphate + CO2 (R03269, EC 4.1.1.36). Catalysed by phosphopantothenoylcysteine decarboxylase / phosphopantothenate---cysteine ligase: coaB.
(4) Pantetheine 4'-phosphate <=> Dephospho-CoA. ATP + Pantetheine 4'-phosphate <=> Diphosphate + Dephospho-CoA (R03035, EC 2.7.7.3). Catalysed by pantetheine-phosphate adenylyltransferase: coaD (AORI_6088).
(5) Dephospho-CoA => CoA. ATP + Dephospho-CoA <=> ADP + CoA (R00130, EC 2.7.1.24). Catalysed by dephospho-CoA kinase: coaE (AORI_5149).

[Pantothenate biosynthesis, valine/L-aspartate => pantothenate (module M00119, partly present)]
(1) L-Valine <=> 3-Methyl-2-oxobutanoic acid. L-Valine + 2-Oxoglutarate <=> 3-Methyl-2-oxobutanoic acid + L-Glutamate (R01214, EC 2.6.1.42). Catalysed by branched-chain amino acid aminotransferase: ilvE (AORI_5751).
(2) 3-Methyl-2-oxobutanoic acid => 2-Dehydropantoate. 5,10-Methylenetetrahydrofolate + 3-Methyl-2-oxobutanoic acid + H2O <=> Tetrahydrofolate + 2-Dehydropantoate (R01226, EC 2.1.2.11). Catalysed by 3-methyl-2-oxobutanoate hydroxymethyltransferase: panB (AORI_1206).
(3) 2-Dehydropantoate <=> (R)-Pantoate. Reaction R02472. No gene is listed for this step.
(4) New starting compound: L-Aspartate => beta-Alanine. L-Aspartate <=> beta-Alanine + CO2 (R00489, EC 4.1.1.11). Catalysed by aspartate 1-decarboxylase: panD (AORI_7506).
(5) (R)-Pantoate + beta-Alanine => Pantothenate. ATP + (R)-Pantoate + beta-Alanine <=> AMP + Diphosphate + Pantothenate (R02473, EC 6.3.2.1). Catalysed by pantoate--beta-alanine ligase: panC (AORI_7507).

[Further reactions]
- 3-Aminopropanal => beta-Alanine. 3-Aminopropanal + NAD+ + H2O <=> beta-Alanine + NADH + H+ (R00904, EC 1.2.1.3). Catalysed by aldehyde dehydrogenase (NAD+): AORI_0884, betB (AORI_4056), AORI_4136.
- CoA + Apo-[acyl-carrier protein] => Acyl-carrier protein + Adenosine 3',5'-bisphosphate. CoA + Apo-[acyl-carrier protein] <=> Adenosine 3',5'-bisphosphate + Acyl-carrier protein (R01625, EC 2.7.8.7, 2.7.8.-). Catalysed by holo-[acyl-carrier protein] synthase: acpS (AORI_3308), acpS (AORI_3311), acpS (AORI_3317); 4'-phosphopantetheinyl transferase: acpT (AORI_7177).
- Acyl-carrier protein => Pantetheine 4'-phosphate + Apo-[acyl-carrier protein]. Acyl-carrier protein + H2O <=> Pantetheine 4'-phosphate + Apo-[acyl-carrier protein] (R01623, EC 3.1.4.14). Catalysed by [acyl-carrier-protein] phosphodiesterase: AORI_3799.
- Pyruvate => (S)-2-Acetolactate. (S)-2-Acetolactate + CO2 <=> 2 Pyruvate (R00226, EC 2.2.1.6). Catalysed by acetolactate synthase I/II/III large subunit: ilvB (AORI_0384), ilvB (AORI_2608), ilvB (AORI_6238), ilvB (AORI_6690), ilvB (AORI_6717); acetolactate synthase I/III small subunit: ilvH (AORI_6237).
- (S)-2-Acetolactate => (R)-2,3-Dihydroxy-3-methylbutanoate. (R)-2,3-Dihydroxy-3-methylbutanoate + NADP+ <=> (S)-2-Acetolactate + NADPH + H+ (R04439, EC 1.1.1.86). Catalysed by ketol-acid reductoisomerase: ilvC (AORI_6236).
- (R)-2,3-Dihydroxy-3-methylbutanoate => 3-Methyl-2-oxobutanoic acid. (R)-2,3-Dihydroxy-3-methylbutanoate <=> 3-Methyl-2-oxobutanoic acid + H2O (R04441, EC 4.2.1.9). Catalysed by dihydroxy-acid dehydratase: ilvD (AORI_3599), ilvD (AORI_6240).
- 5,6-Dihydrouracil => 3-Ureidopropionate. 5,6-Dihydrouracil + H2O <=> 3-Ureidopropionate (R02269, EC 3.5.2.2). Catalysed by dihydropyrimidinase: AORI_2062.
- 3-Ureidopropionate => beta-Alanine. 3-Ureidopropionate + H2O <=> beta-Alanine + CO2 + Ammonia (R00905, EC 3.5.1.6). Catalysed by beta-ureidopropionase: aguB (AORI_2063); beta-ureidopropionase / N-carbamoyl-L-amino-acid hydrolase: AORI_1264.
- Pantetheine => Pantetheine 4'-phosphate. ATP + Pantetheine <=> ADP + Pantetheine 4'-phosphate (R02971, EC 2.7.1.33). Catalysed by type I pantothenate kinase: coaA; type III pantothenate kinase: coaX.
- N-((R)-Pantothenoyl)-L-cysteine => (R)-4'-Phosphopantothenoyl-L-cysteine. ATP + N-((R)-Pantothenoyl)-L-cysteine <=> ADP + (R)-4'-Phosphopantothenoyl-L-cysteine (R04391, EC 2.7.1.33). Catalysed by type I pantothenate kinase: coaA; type III pantothenate kinase: coaX.

[Compounds on the reference map, across all species]
CoA; Pyruvate; L-Aspartate; Adenosine 3',5'-bisphosphate; L-Cysteine; beta-Alanine; Uracil; 3-Methyl-2-oxobutanoic acid; L-Valine; Acyl-carrier protein; 5,6-Dihydrouracil; (R)-Pantoate; Spermine; Pantetheine; Pantothenate; Dephospho-CoA; 2-Dehydropantoate; (R)-4-Dehydropantoate; (R)-3,3-Dimethylmalate; Pantetheine 4'-phosphate; 3-Ureidopropionate; D-4'-Phosphopantothenate; Apo-[acyl-carrier protein]; N-((R)-Pantothenoyl)-L-cysteine; (R)-2,3-Dihydroxy-3-methylbutanoate; (R)-4'-Phosphopantothenoyl-L-cysteine; 3-Aminopropanal; Pantothenol; (S)-2-Acetolactate; (R)-4-Phosphopantoate

[Modules complete in this genome]
- Valine/isoleucine biosynthesis, pyruvate => valine / 2-oxobutanoate => isoleucine (M00019)
- Coenzyme A biosynthesis, pantothenate => CoA (M00120)

[Related pathways]
- Glycolysis / Gluconeogenesis; Pyrimidine metabolism; Alanine, aspartate and glutamate metabolism; Cysteine and methionine metabolism; Arginine and proline metabolism; beta-Alanine metabolism; Propanoate metabolism
